umbelliferone biosynthesis

Organism: Cannabis sativa Purple Kush
Source: Csativa_pkCyc enzyme list, placed on PMN pathways by enzyme name (computationally predicted pathway/genome database)

Identifier: PWY-6982
Pathway class: Coumarins Biosynthesis
Linked pathways: 4-coumarate -> phenylpropanoid biosynthesis, initial reactions
Evidence in the reference record: computational

Summary (from the reference record of this pathway):
Umbelliferone is a coumarin found in all higher plants and an important intermediate in the synthesis of more complex derivatives, such as poly-hydroxylated/methoxylated/prenylated coumarins, furanocoumarins and pyranocoumarins. Early tracer experiments performed with Anthoxanthum nitens (vanilla grass) and Melilotus officinalis [PMID 13805037] and with Lavandula angustifolia (lavender) [PMID 13873722] showed that cinnamate is incorporated into coumarin and 7-hydroxycoumarins and that para-hydroxylation was a prerequisite for ortho-hydroxylation. These observations lead to proposing that umbelliferone is formed after the ortho-hydroxylation of 4-coumarate that leads to synthesis of 2,4-dihydroxycinnamate, and that the latter is subsequently transformed into umbelliferone by the spontaneous closure of the lactone ring, which occurs under acidic or neutral conditions (reviewed in ). 4-coumaroyl 2'-hydroxylase, a 2-oxoglutarate-dependent dioxygenase enzyme that catalyzes this hydroxylation, was identified much later from the common rue, Ruta graveolens [PMID 22168819]. The purified enzyme could not accept 4-coumarate, but catalyzed the hydroxylation of the activated form 4-coumaroyl-CoA, producing 2,4-dihydroxycinnamate which undergoes spontaneous lactonization to form umbelliferone. The same enzyme can also hydroxylate 6'-hydroxyferuloyl-CoA, forming 6'-hydroxyferuloyl-CoA that lactonizes spontaneously to form scopoletin [PMID 22168819] (see scopoletin biosynthesis). and

Reactions in order:
1. 4-coumarate + coenzyme A + ATP => (E)-4-coumaroyl-CoA + AMP + diphosphate (EC 6.2.1.12; 4-COUMARATE--COA-LIGASE-RXN)
   enzyme: 4-coumarate--CoA ligase, encoded by PK13955.1, PK13710.1, PK28508.1, PK15031.1, PK13102.1, PK10162.1, PK10505.1, PK09821.1, PK05551.1, PK15660.1
2. (E)-4-coumaroyl-CoA + 2-oxoglutarate + dioxygen => 2,4-dihydroxycinnamoyl-CoA + succinate + CO2 (EC 1.14.11; RXN-12963)
   enzyme: 4-coumaroyl 2-hydroxylase, encoded by PK22743.1, PK20960.1, PK18838.1
3. 2,4-dihydroxycinnamoyl-CoA => umbelliferone + coenzyme A (RXN-12965; spontaneous)

Genes (13): PK13955.1, PK13710.1, PK28508.1, PK15031.1, PK13102.1, PK10162.1, PK10505.1, PK09821.1, PK05551.1, PK15660.1, PK22743.1, PK20960.1, PK18838.1
